MapMan bin: Redox homeostasis > thiol-based redox regulation > thioredoxin reductase activities > ferredoxin-dependent thioredoxin reductase (FTR) complex
Species: Glycine max
Database: MapMan bin assignment (MapMan store resource 533)
Identifier: 10.4.1.2
Parent bin: Redox homeostasis > thiol-based redox regulation > thioredoxin reductase activities
Child terms with annotated genes: Redox homeostasis > thiol-based redox regulation > thioredoxin reductase activities > ferredoxin-dependent thioredoxin reductase (FTR) complex > subunit alpha (2); Redox homeostasis > thiol-based redox regulation > thioredoxin reductase activities > ferredoxin-dependent thioredoxin reductase (FTR) complex > subunit beta (2)

Redox homeostasis > thiol-based redox regulation > thioredoxin reductase activities > ferredoxin-dependent thioredoxin reductase (FTR) complex > subunit alpha (2):
LOC100305930, LOC100799564

Redox homeostasis > thiol-based redox regulation > thioredoxin reductase activities > ferredoxin-dependent thioredoxin reductase (FTR) complex > subunit beta (2):
- FTRC (ferredoxin thioredoxin reductase precursor)
- LOC100499945 (ferredoxin-thioredoxin reductase catalytic chain, chloroplastic)
